One subsystem of AGORA2 Sellimonas intestinalis BR72, a genome-scale metabolic model of Sellimonas intestinalis BR72, version 2.01: 18 reactions and 24 genes.

1. Deoxyribokinase, EC 2.7.1.15
   ATP + 2-deoxy-D-ribose → 2-deoxy-D-ribose 5-phosphate(2-) + ADP + proton  (cytosol)
   Genes: AOA56_RS08920 or AOA56_RS03055
   Rhea 30874; KEGG R02750; MetaNetX MNXR97781

2. 2-Deoxy-D-ribose-5-phosphate acetaldehyde-lyase, EC 4.1.2.4
   2-deoxy-D-ribose 5-phosphate(2-) ⇌ Acetaldehyde + Glyceraldehyde 3-phosphate  (cytosol)
   Genes: AOA56_RS08315
   MetaNetX MNXR50871

3. 2-dehydro-3-deoxy-D-gluconate-6-phosphate, EC 4.1.2.14
   2-Dehydro-3-deoxy-D-gluconate 6-phosphate ⇌ Glyceraldehyde 3-phosphate + Pyruvate  (cytosol)
   Genes: AOA56_RS00740 and AOA56_RS00740
   MetaNetX MNXR55318

4. Transaldolase, EC 2.2.1.2
   Glyceraldehyde 3-phosphate + Sedoheptulose 7-phosphate ⇌ D-Erythrose 4-phosphate + D-Fructose 6-phosphate  (cytosol)
   Genes: AOA56_RS13835
   KEGG R01827; MetaNetX MNXR104715

5. Sedoheptulose 1,7-bisphosphate D-glyceraldehyde-3-phosphate-lyase, EC 4.1.2.13
   Sedoheptulose 1,7-bisphosphate ⇌ Dihydroxyacetone phosphate + D-Erythrose 4-phosphate  (cytosol)
   Genes: AOA56_RS08800
   MetaNetX MNXR2186

6. Transketolase, EC 2.2.1.1
   D-Erythrose 4-phosphate + D-xylulose 5-phosphate(2-) ⇌ D-Fructose 6-phosphate + Glyceraldehyde 3-phosphate  (cytosol)
   Genes: AOA56_RS13845 or AOA56_RS13840
   KEGG R01830; MetaNetX MNXR104869

7. Transketolase, EC 2.2.1.1
   alpha-D-Ribose 5-phosphate + D-xylulose 5-phosphate(2-) ⇌ Glyceraldehyde 3-phosphate + Sedoheptulose 7-phosphate  (cytosol)
   Genes: AOA56_RS13845 or AOA56_RS13840
   MetaNetX MNXR104868

8. ATPSedoheptulose 7-phosphate 1-phosphotransferase, EC 2.7.1.11
   ATP + Sedoheptulose 7-phosphate → ADP + proton + Sedoheptulose 1,7-bisphosphate  (cytosol)
   Genes: AOA56_RS08715 or AOA56_RS14145 or AOA56_RS14175 or AOA56_RS13810
   MetaNetX MNXR4174

9. 2-Deoxy-D-Ribose 1-Phosphate 1, 5-Phosphomutase Ec:5.4.2.7
   2-Deoxy-D-ribose 1-phosphate ⇌ 2-deoxy-D-ribose 5-phosphate(2-)  (cytosol)
   Genes: AOA56_RS08300
   MetaNetX MNXR4396

10. Phosphopentomutase, EC 5.4.2.-, 5.4.2.2, 5.4.2.7
   alpha-D-Ribose 1-phosphate ⇌ alpha-D-Ribose 5-phosphate  (cytosol)
   Genes: AOA56_RS08300
   MetaNetX MNXR103115

11. Phosphoribosylpyrophosphate Synthetase, EC 2.7.6.1
   ATP + alpha-D-Ribose 5-phosphate ⇌ AMP + proton + 5-Phospho-alpha-D-ribose 1-diphosphate  (cytosol)
   Genes: AOA56_RS02555 or AOA56_RS10770
   MetaNetX MNXR103215

12. Ribose-5-Phosphate Isomerase, EC 5.3.1.6
   alpha-D-Ribose 5-phosphate ⇌ D-ribulose 5-phosphate(2-)  (cytosol)
   Genes: AOA56_RS06260 or AOA56_RS11930 or AOA56_RS11940
   MetaNetX MNXR104084

13. Ribulose 5-Phosphate 3-Epimerase, EC 5.1.3.1
   D-ribulose 5-phosphate(2-) ⇌ D-xylulose 5-phosphate(2-)  (cytosol)
   Genes: AOA56_RS13330 or AOA56_RS00360
   KEGG R01529; MetaNetX MNXR104083

14. D-Xylulose 5-phosphate D-glyceraldehyde-3-phosphate-lyase, EC 4.1.2.22
   hydrogenphosphate + D-xylulose 5-phosphate(2-) → Acetyl phosphate + Glyceraldehyde 3-phosphate + Water  (cytosol)
   Genes: AOA56_RS14030
   MetaNetX MNXR79509

15. Ribokinase, EC 2.7.1.15
   ATP + D-ribose → ADP + proton + alpha-D-Ribose 5-phosphate  (cytosol)
   Genes: AOA56_RS08920 or AOA56_RS03055
   MetaNetX MNXR103431

16. D-Ribulokinase, EC 2.7.1.47
   ATP + D-ribulose → ADP + proton + D-ribulose 5-phosphate(2-)  (cytosol)
   Genes: AOA56_RS10330

17. L-ribulokinase (L-ribulose), EC 2.7.1.16
   ATP + L-Ribulose → ADP + proton + L-Ribulose 5-phosphate  (cytosol)
   Genes: AOA56_RS10330
   MetaNetX MNXR5448

18. Xylulokinase, EC 2.7.1.17
   ATP + D-xylulose → ADP + proton + D-xylulose 5-phosphate(2-)  (cytosol)
   Genes: AOA56_RS07045 or AOA56_RS12640
   KEGG R01639; MetaNetX MNXR105255

Subsystem: Pentose phosphate pathway